Organism: Arabidopsis thaliana

Receptors in cell-cell communication lists:
- AGP3 (Classical arabinogalactan protein 3): listed by PlantPhoneDB; from STRING
- FLA6 (Fasciclin-like arabinogalactan protein 6): listed by PlantPhoneDB; from STRING
- SHV2: listed by PlantPhoneDB; from STRING

Ligand: RHS18